Amino sugar and nucleotide sugar metabolism - Latilactobacillus curvatus
KEGG pathway lcv00520
Organism: Latilactobacillus curvatus (Prokaryotes > Bacteria > Bacilli > Latilactobacillus)
The steps and any description are KEGG's general ones. This genome's genes are matched to them by orthology.
Class: Metabolism > Glycan biosynthesis and metabolism

## UDP-MurNAc biosynthesis, Fru-6P => UDP-MurNAc (module M00995, complete in this genome)
1) D-Fructose 6-phosphate => D-Glucosamine 6-phosphate. L-Glutamine + D-Fructose 6-phosphate <=> L-Glutamate + D-Glucosamine 6-phosphate (R00768, EC 2.6.1.16). Catalysed by glutamine---fructose-6-phosphate transaminase (isomerizing): FBA2_06855.
2) D-Glucosamine 6-phosphate <=> alpha-D-Glucosamine 1-phosphate. alpha-D-Glucosamine 1-phosphate <=> D-Glucosamine 6-phosphate (R02060, EC 5.4.2.10). Catalysed by phosphoglucosamine mutase: FBA2_06865.
3) alpha-D-Glucosamine 1-phosphate => N-Acetyl-alpha-D-glucosamine 1-phosphate. Acetyl-CoA + alpha-D-Glucosamine 1-phosphate <=> CoA + N-Acetyl-alpha-D-glucosamine 1-phosphate (R05332, EC 2.3.1.157). Catalysed by bifunctional UDP-N-acetylglucosamine pyrophosphorylase / glucosamine-1-phosphate N-acetyltransferase: FBA2_08290.
4) N-Acetyl-alpha-D-glucosamine 1-phosphate => UDP-N-acetyl-alpha-D-glucosamine. UTP + N-Acetyl-alpha-D-glucosamine 1-phosphate <=> Diphosphate + UDP-N-acetyl-alpha-D-glucosamine (R00416, EC 2.7.7.23). Catalysed by bifunctional UDP-N-acetylglucosamine pyrophosphorylase / glucosamine-1-phosphate N-acetyltransferase: FBA2_08290.
5) UDP-N-acetyl-alpha-D-glucosamine => UDP-N-acetyl-3-(1-carboxyvinyl)-D-glucosamine. Phosphoenolpyruvate + UDP-N-acetyl-alpha-D-glucosamine <=> UDP-N-acetyl-3-(1-carboxyvinyl)-D-glucosamine + Orthophosphate (R00660, EC 2.5.1.7). Catalysed by UDP-N-acetylglucosamine 1-carboxyvinyltransferase: FBA2_08225, FBA2_05730.
6) UDP-N-acetyl-3-(1-carboxyvinyl)-D-glucosamine => UDP-N-acetylmuramate. UDP-N-acetylmuramate + NAD+ <=> UDP-N-acetyl-3-(1-carboxyvinyl)-D-glucosamine + NADH + H+ (R03191, EC 1.3.1.98). Catalysed by UDP-N-acetylmuramate dehydrogenase: FBA2_06770. Alternatively: UDP-N-acetylmuramate + NADP+ <=> UDP-N-acetyl-3-(1-carboxyvinyl)-D-glucosamine + NADPH + H+ (R03192, EC 1.3.1.98). Catalysed by UDP-N-acetylmuramate dehydrogenase: FBA2_06770.

## UDP-Glc biosynthesis, Glc => UDP-Glc (module M00549, complete in this genome)
1) alpha-D-Glucose => alpha-D-Glucose 6-phosphate. ATP + alpha-D-Glucose <=> ADP + alpha-D-Glucose 6-phosphate (R01786, EC 2.7.1.2). Catalysed by glucokinase: FBA2_06730.
2) alpha-D-Glucose 6-phosphate <=> D-Glucose 1-phosphate. D-Glucose 1-phosphate <=> alpha-D-Glucose 6-phosphate (R00959, EC 5.4.2.2). Catalysed by phosphoglucomutase: FBA2_02850.
3) D-Glucose 1-phosphate <=> UDP-glucose. UTP + D-Glucose 1-phosphate <=> Diphosphate + UDP-glucose (R00289, EC 2.7.7.9). Catalysed by UTP--glucose-1-phosphate uridylyltransferase: FBA2_07495.

## UDP-Gal biosynthesis, Gal => UDP-Gal (module M00554, complete in this genome)
1) alpha-D-Galactose => alpha-D-Galactose 1-phosphate. ATP + alpha-D-Galactose <=> ADP + alpha-D-Galactose 1-phosphate (R01092, EC 2.7.1.6). Catalysed by galactokinase: FBA2_03950.
2) alpha-D-Galactose 1-phosphate <=> UDP-alpha-D-galactose. UDP-glucose + alpha-D-Galactose 1-phosphate <=> D-Glucose 1-phosphate + UDP-alpha-D-galactose (R00955, EC 2.7.7.12). Catalysed by UDPglucose--hexose-1-phosphate uridylyltransferase: FBA2_03960.

## UDP-Galf biosynthesis, UDP-Glc => UDP-Galf (module M01004, complete in this genome)
1) UDP-glucose <=> UDP-alpha-D-galactose (R00291, EC 5.1.3.2). Catalysed by UDP-glucose 4-epimerase: FBA2_03955, FBA2_06440, FBA2_07570.
2) UDP-alpha-D-galactose <=> UDP-alpha-D-galactofuranose (R00505, EC 5.4.99.9). Catalysed by UDP-galactopyranose mutase: FBA2_07920.

## Further reactions
- D-Fructose 6-phosphate <=> D-Mannose 6-phosphate. D-Mannose 6-phosphate <=> D-Fructose 6-phosphate (R00772, EC 5.3.1.8). Catalysed by mannose-6-phosphate isomerase: FBA2_05830.
- D-Glucosamine 6-phosphate => D-Fructose 6-phosphate. D-Glucosamine 6-phosphate + H2O <=> D-Fructose 6-phosphate + Ammonia (R00765, EC 3.5.99.6). Catalysed by glucosamine-6-phosphate deaminase: FBA2_02150.
- N-Acetyl-D-glucosamine 6-phosphate => D-Glucosamine 6-phosphate. N-Acetyl-D-glucosamine 6-phosphate + H2O <=> D-Glucosamine 6-phosphate + Acetate (R02059, EC 3.5.1.25). Catalysed by N-acetylglucosamine-6-phosphate deacetylase: FBA2_08000.
- N-Acetyl-D-glucosamine => N-Acetyl-D-glucosamine 6-phosphate. Protein N(pi)-phospho-L-histidine + N-Acetyl-D-glucosamine <=> Protein histidine + N-Acetyl-D-glucosamine 6-phosphate (R05199, EC 2.7.1.193). Catalysed by sugar PTS system EIIA component: FBA2_06095; N-acetylglucosamine PTS system EIICBA or EIICB component: FBA2_00195.
- N-Acetylmuramate => N-Acetylmuramic acid 6-phosphate. N-Acetylmuramate + Protein N(pi)-phospho-L-histidine <=> N-Acetylmuramic acid 6-phosphate + Protein histidine (R08559, EC 2.7.1.192). Catalysed by sugar PTS system EIIA component: FBA2_06095.
- alpha-D-Glucose 6-phosphate <=> beta-D-Fructose 6-phosphate (R02740, EC 5.3.1.9). Catalysed by glucose-6-phosphate isomerase: pgi (FBA2_06015).
- alpha-D-Glucose 6-phosphate <=> D-Fructose 6-phosphate (R13199, EC 5.3.1.9). Catalysed by glucose-6-phosphate isomerase: pgi.
- UDP-L-arabinose <=> UDP-L-arabinofuranose (R09009, EC 5.4.99.9). Catalysed by UDP-galactopyranose mutase: FBA2_07920.
- D-Mannose => D-Mannose 6-phosphate. Protein N(pi)-phospho-L-histidine + D-Mannose <=> Protein histidine + D-Mannose 6-phosphate (R02630, EC 2.7.1.191). Catalysed by mannose PTS system EIIA component: FBA2_00950; mannose PTS system EIIAB component: FBA2_02480; mannose PTS system EIIC component: FBA2_02485; mannose PTS system EIID component: FBA2_02490.
- D-Fructose => D-Fructose 6-phosphate. ATP + D-Fructose <=> ADP + D-Fructose 6-phosphate (R00760, EC 2.7.1.4). Catalysed by fructokinase: FBA2_01120, FBA2_02240.
- D-Glucose => alpha-D-Glucose 6-phosphate. Protein N(pi)-phospho-L-histidine + D-Glucose <=> Protein histidine + alpha-D-Glucose 6-phosphate (R02738, EC 2.7.1.199). Catalysed by sugar PTS system EIIA component: FBA2_06095.

## Modules complete in this genome
- UDP-Glc biosynthesis, Glc => UDP-Glc (M00549)
- UDP-Gal biosynthesis, Gal => UDP-Gal (M00554)
- UDP-GlcNAc biosynthesis, prokaryotes, Fru-6P => UDP-GlcNAc (M00909)
- UDP-MurNAc biosynthesis, Fru-6P => UDP-MurNAc (M00995)
- UDP-Galf biosynthesis, UDP-Glc => UDP-Galf (M01004)
